Organism: Planifilum fulgidum. Proteins placed by automatic annotation (unreviewed entries).

Sub-pathway: (R)-pantoate from 3-methyl-2-oxobutanoate
Step 1 of 2: 3-methyl-2-oxobutanoate hydroxymethyltransferase (EC 2.1.2.11). Genes: panB (SAMN04488025_104182, A0A1I2LF45)
  (6R)-5,10-methylene-5,6,7,8-tetrahydrofolate + 3-methyl-2-oxobutanoate + H2O = 2-dehydropantoate + (6S)-5,6,7,8-tetrahydrofolate [RHEA:11824]
Step 2 of 2: 2-dehydropantoate 2-reductase (EC 1.1.1.169). Genes: SAMN04488025_103131 (A0A1I2KZB0), SAMN04488025_14911 (A0A1I2SVF6)
  (R)-pantoate + NADP(+) = 2-dehydropantoate + NADPH + H(+) [RHEA:16233]

Sub-pathway: beta-alanine from L-aspartate
Step 1 of 1: aspartate 1-decarboxylase (EC 4.1.1.11). Genes: panD (SAMN04488025_104184, A0A1I2LF75)
  L-aspartate + H(+) = beta-alanine + CO2 [RHEA:19497]

Sub-pathway: (R)-pantothenate from (R)-pantoate and beta-alanine
Step 1 of 1: pantoate--beta-alanine ligase (AMP-forming) (EC 6.3.2.1). Genes: panC (SAMN04488025_104183, A0A1I2L9P8)
  (R)-pantoate + beta-alanine + ATP = (R)-pantothenate + AMP + diphosphate + H(+) [RHEA:10912]

Pathway: (R)-pantothenate biosynthesis (cofactor biosynthesis) in Planifilum fulgidum.
